Organism: Erigeron canadensis
Source: MapMan bin assignment (PLAZA 5.0)

Genes assigned to this bin (6):
ECA246G2754, ECA236G4307, ECA236G0203, ECA247G2881, ECA238G0320, ECA236G4985

MapMan bin: Protein homeostasis > ubiquitin-proteasome system > ubiquitin-fold protein conjugation > ubiquitin conjugation (ubiquitylation) > ubiquitin-activating E1 protein (UBA)
Identifier: 19.2.2.1.2
Parent bin: Protein homeostasis > ubiquitin-proteasome system > ubiquitin-fold protein conjugation > ubiquitin conjugation (ubiquitylation)
